D-alanine biosynthesis in Kineothrix alysoides

Class: Amino-acid biosynthesis. Proteins placed by automatic annotation (unreviewed entries).

Sub-pathway: D-alanine from L-alanine
Step 1 of 1: alanine racemase (EC 5.1.1.1). Genes: EDD76_10397 (A0A4R1R3F4), EDD76_11024 (A0A4V6NGM2)
  L-alanine = D-alanine [RHEA:20249]
